EMBL GEMs Methyloprofundus sedimenti WF1: Citric Acid Cycle
Organism: Methyloprofundus sedimenti WF1
10 reactions and 16 genes.
The model file names no subsystems; reactions are grouped by the subsystem or pathway that their identifiers have in BiGG, VMH, KEGG or MetaCyc, so a group may be only a fragment of its pathway.

1. Oxoglutarate dehydrogenase (dihydrolipoamide S-succinyltransferase) (AKGDb), EC 2.3.1.61
   Coenzyme A + S Succinyldihydrolipoamide → Succinyl-CoA + Dihydrolipoamide  (cytosol)
   Genes: WP_080522643.1

2. Succinyl-CoA synthetase (ADP-forming) (SUCOAS), EC 6.2.1.5
   ATP + Coenzyme A + Succinate ⇌ ADP + Phosphate + Succinyl-CoA  (cytosol)
   Genes: (WP_080524141.1 and WP_080524142.1) or (WP_080524141.1 and WP_080524304.1) or (WP_080524142.1 and WP_080524303.1) or (WP_080524303.1 and WP_080524304.1)

3. Fumarase (FUM), EC 4.2.1.2
   Fumarate + H2O ⇌ L-Malate  (cytosol)
   Genes: WP_080521179.1

4. Malate dehydrogenase (MDH), EC 1.1.1.37
   L-Malate + Nicotinamide adenine dinucleotide ⇌ H+ + Nicotinamide adenine dinucleotide - reduced + Oxaloacetate  (cytosol)
   Genes: WP_080521680.1 or WP_080523295.1 or WP_080523410.1

5. Citrate synthase (CS), EC 2.3.3.3
   Acetyl-CoA + H2O + Oxaloacetate → Citrate + Coenzyme A + H+  (cytosol)
   Genes: WP_080521679.1 or WP_080521891.1

6. Aconitase (ACONT), EC 4.2.1.3
   Citrate ⇌ Isocitrate  (cytosol)
   Genes: WP_080522914.1

7. Aconitase (half-reaction B, Isocitrate hydro-lyase) (ACONTb), EC 4.2.1.3
   Cis-Aconitate + H2O ⇌ Isocitrate  (cytosol)
   Genes: WP_080522914.1

8. Isocitrate dehydrogenase (NADP) (ICDHyr), EC 1.1.1.42
   Isocitrate + Nicotinamide adenine dinucleotide phosphate ⇌ 2-Oxoglutarate + CO2 + Nicotinamide adenine dinucleotide phosphate - reduced  (cytosol)
   Genes: WP_080521311.1

9. 2-Oxogluterate dehydrogenase (AKGDH), EC 2.3.1.61
   2-Oxoglutarate + Coenzyme A + Nicotinamide adenine dinucleotide → CO2 + Nicotinamide adenine dinucleotide - reduced + Succinyl-CoA  (cytosol)
   Genes: (WP_080522642.1 and WP_080522643.1 and WP_080522644.1) or (WP_080522643.1 and WP_080522644.1 and WP_080523554.1)

10. Aconitase (half-reaction A, Citrate hydro-lyase) (ACONTa), EC 4.2.1.3
   Citrate ⇌ Cis-Aconitate + H2O  (cytosol)
   Genes: WP_080522914.1

Genes: WP_080522914.1, WP_080522643.1, WP_080522642.1, WP_080522644.1, WP_080523554.1, WP_080521679.1, WP_080521891.1, WP_080521179.1, WP_080521311.1, WP_080521680.1, WP_080523295.1, WP_080523410.1, WP_080524141.1, WP_080524142.1, WP_080524304.1, WP_080524303.1